AGORA2 Actinomyces viscosus C505: Glutamate metabolism
Organism: Actinomyces viscosus C505
5 reactions and 5 genes.

1. glutamate racemase (GLUR), EC 5.1.1.3
   D-Glutamate ⇌ L-glutamate  (cytosol)
   Genes: 562973.4.2097.peg

2. Glutamine Synthetase (GLNS), EC 6.3.1.2
   ATP + L-glutamate + Ammonium → ADP + L-glutamine + H+ + phosphate  (cytosol)
   Genes: 562973.4.1568_18.peg or 562973.4.1594_18.peg

3. glutamate dehydrogenase (NADP) (GLUDy), EC 1.4.1.4
   L-glutamate + H2O + NADP+ ⇌ 2-Oxoglutarate + H+ + NADPH + Ammonium  (cytosol)
   Genes: 562973.4.781_8.peg

4. 1-pyrroline-5-carboxylate dehydrogenase (P5CD), EC 1.5.1.12
   1-Pyrroline-5-carboxylate + 2 H2O + NAD+ → L-glutamate + H+ + NADH  (cytosol)
   Genes: g.2332.peg.1828

5. 1-pyrroline-5-carboxylate dehydrogenase (PUTA3), EC 1.5.1.12
   L-Glutamate 5-semialdehyde + H2O + NAD+ → L-glutamate + 2 H+ + NADH  (cytosol)
   Genes: g.2332.peg.1828